Ribosome - Corynebacterium macginleyi
KEGG pathway cmf03010
Organism: Corynebacterium macginleyi (Prokaryotes > Bacteria > Actinomycetota > Corynebacterium)
The steps and any description are KEGG's general ones. This genome's genes are matched to them by orthology.
Class: Genetic Information Processing > Translation

Genes:
GWO64_006545: 16S ribosomal RNA [K01977]
GWO64_008700: 16S ribosomal RNA [K01977]
GWO64_009955: 16S ribosomal RNA [K01977]
GWO64_011570: 16S ribosomal RNA [K01977]
GWO64_006540: 23S ribosomal RNA [K01980]
GWO64_008695: 23S ribosomal RNA [K01980]
GWO64_009950: 23S ribosomal RNA [K01980]
GWO64_011565: 23S ribosomal RNA [K01980]
rrf (GWO64_006535): 5S ribosomal RNA [K01985]
rrf (GWO64_008690): 5S ribosomal RNA [K01985]
rrf (GWO64_009945): 5S ribosomal RNA [K01985]
rrf (GWO64_011560): 5S ribosomal RNA [K01985]
rpsA (GWO64_006720): 30S ribosomal protein S1 [K02945]
rpsB (GWO64_004760): 30S ribosomal protein S2 [K02967]
rpsC (GWO64_002145): 30S ribosomal protein S3 [K02982]
rpsD (GWO64_002360): 30S ribosomal protein S4 [K02986]
rpsE (GWO64_002305): 30S ribosomal protein S5 [K02988]
rpsF (GWO64_011635): 30S ribosomal protein S6 [K02990]
rpsG (GWO64_002040): 30S ribosomal protein S7 [K02992]
rpsH (GWO64_002290): 30S ribosomal protein S8 [K02994]
rpsI (GWO64_002420): 30S ribosomal protein S9 [K02996]
rpsJ (GWO64_002110): 30S ribosomal protein S10 [K02946]
rpsK (GWO64_002355): 30S ribosomal protein S11 [K02948]
GWO64_002035: 30S ribosomal protein S12 [K02950]
rpsM (GWO64_002350): 30S ribosomal protein S13 [K02952]
rpsN (GWO64_008400): 30S ribosomal protein S14 [K02954]
rpsO (GWO64_004955): 30S ribosomal protein S15 [K02956]
rpsP (GWO64_004660): 30S ribosomal protein S16 [K02959]
rpsQ (GWO64_002160): 30S ribosomal protein S17 [K02961]
GWO64_008405: 30S ribosomal protein S18 [K02963]
rpsS (GWO64_002135): 30S ribosomal protein S19 [K02965]
rpsT (GWO64_003415): 30S ribosomal protein S20 [K02968]
rplA (GWO64_001930): 50S ribosomal protein L1 [K02863]
rplB (GWO64_002130): 50S ribosomal protein L2 [K02886]
rplC (GWO64_002115): 50S ribosomal protein L3 [K02906]
rplD (GWO64_002120): 50S ribosomal protein L4 [K02926]
rplE (GWO64_002225): 50S ribosomal protein L5 [K02931]
rplF (GWO64_002295): 50S ribosomal protein L6 [K02933]
rplI (GWO64_011625): 50S ribosomal protein L9 [K02939]
rplJ (GWO64_001940): 50S ribosomal protein L10 [K02864]
rplK (GWO64_001925): 50S ribosomal protein L11 [K02867]
rplL (GWO64_001945): 50S ribosomal protein L7/L12 [K02935]
rplM (GWO64_002415): 50S ribosomal protein L13 [K02871]
rplN (GWO64_002215): 50S ribosomal protein L14 [K02874]
rplO (GWO64_002315): 50S ribosomal protein L15 [K02876]
rplP (GWO64_002150): 50S ribosomal protein L16 [K02878]
rplQ (GWO64_002370): 50S ribosomal protein L17 [K02879]
rplR (GWO64_002300): 50S ribosomal protein L18 [K02881]
rplS (GWO64_004695): 50S ribosomal protein L19 [K02884]
rplT (GWO64_006655): 50S ribosomal protein L20 [K02887]
rplU (GWO64_003300): 50S ribosomal protein L21 [K02888]
rplV (GWO64_002140): 50S ribosomal protein L22 [K02890]
rplW (GWO64_002125): 50S ribosomal protein L23 [K02892]
rplX (GWO64_002220): 50S ribosomal protein L24 [K02895]
GWO64_008095: 50S ribosomal protein L25/general stress protein Ctc [K02897]
rpmA (GWO64_003305): 50S ribosomal protein L27 [K02899]
rpmB (GWO64_008390): 50S ribosomal protein L28 [K02902]
GWO64_002155: 50S ribosomal protein L29 [K02904]
rpmD (GWO64_002310): 50S ribosomal protein L30 [K02907]
GWO64_008385: type B 50S ribosomal protein L31 [K02909]
rpmF (GWO64_008380): 50S ribosomal protein L32 [K02911]
rpmG (GWO64_008395): 50S ribosomal protein L33 [K02913]
rpmH (GWO64_012000): 50S ribosomal protein L34 [K02914]
rpmI (GWO64_006660): 50S ribosomal protein L35 [K02916]
ykgO (GWO64_002715): type B 50S ribosomal protein L36 [K02919]
